Pathway: Indole alkaloid biosynthesis - Citrus sinensis (Valencia orange)
KEGG pathway cit00901
Organism: Citrus sinensis (Valencia orange) (Eukaryotes > Plants > Eudicots > Rue family)
Derived from the reference map by orthology, which does not show that the pathway is active here.
Class: Metabolism > Biosynthesis of other secondary metabolites

Reactions
- Vindoline + Catharanthine <=> 3',4'-Anhydrovinblastine (R05858). Catalysed by peroxidase PRX1: 102624858.
- L-Tryptophan => Tryptamine. L-Tryptophan <=> Tryptamine + CO2 (R00685, EC 4.1.1.105, 4.1.1.28). Catalysed by aromatic-L-amino-acid/L-tryptophan decarboxylase: 102607021, 102607468, 102609487, 102609509, 102610100, 102616375, 102628190, 112497549.
